Glycogen synthesis

Organism: Bos taurus
Source: Reactome R-BTA-3322077; GO: glycogen biosynthetic process (GO:0005978)

Inferred computationally, by protein orthology, from the curated human pathway; names of forms and residue numbers follow that pathway's proteins.

Part of: Glycogen metabolism

PMID: 18651836, 22248338, 9806880

Steps, following the curated links (steps without a link are placed after those that make their inputs):

Step 1. UTP + D-glucose 1-phosphate => pyrophosphate + UDP-glucose
G1P + UTP + H+ -> PPi + UDP-Glc
Compartment: cytosol
Catalyst: 8xUGP2, UTP:glucose-1-phosphate uridylyltransferase activity (EC 2.7.7.9)
Where:
  G1P = alpha-D-glucose 1-phosphate(2-)
  UDP-Glc = UDP-alpha-D-glucose(2-)
  8xUGP2 = complex of 8 UGP2
PMID: 5348606, 8631325, 5427280
Follows, from another pathway: glycogen-glycogenin-2 + n orthophosphate => limit dextrin-glycogenin-2 + n D-glucose 1-phosphate [PYGL] (in Glycogen breakdown (glycogenolysis))
Followed by: step 7, step 12, step 2, step 15
Leads on, in another pathway, to: PPA1 hydrolyzes pyrophosphate to orthophosphate (in Cytosolic tRNA aminoacylation); UDP-glucose is oxidised to UDP-glucuronate (in Formation of the active cofactor, UDP-glucuronate)

Step 2. Autoglucosylation of GYG1 complexed with GYS1-a
GYG1:GYS1-a tetramer + 8 UDP-Glc -> oligoGlc-GYG1:GYS1-a tetramer + 8 UDP + 8 H+
Compartment: cytosol
Catalyst: GYG1:GYS1-a tetramer, glycogenin glucosyltransferase activity (active unit: GYG1) (EC 2.4.1.186)
Where:
  GYG1:GYS1-a tetramer = complex of 2 GYS1, 2 GYG1, Mg2+
  oligoGlc-GYG1:GYS1-a tetramer = complex of 2 GYS1, 2 oligo((1,4)-alpha-glucosyl) GYG1, Mg2+
  oligo((1,4)-alpha-glucosyl) GYG1: with O4'-glucosyl-L-tyrosine at 195
PMID: 20357282, 22248338
Followed by: step 3

Step 3. GYS1 catalyzes the polyglucosylation of oligoGlc-GYG1
oligoGlc-GYG1:GYS1-a tetramer + 8 UDP-Glc -> polyGlc-GYG1:GYS1-a tetramer + 8 UDP + 8 H+
Compartment: cytosol
Catalyst: oligoGlc-GYG1:GYS1-a tetramer, alpha-1,4-glucan glucosyltransferase (UDP-glucose donor) activity (active unit: GYS1) (EC 2.4.1.11)
Where:
  polyGlc-GYG1:GYS1-a tetramer = complex of 2 GYS1, 2 poly((1,4)-alpha-glucosyl)GYG1, Mg2+
  poly((1,4)-alpha-glucosyl)GYG1: with O4'-glucosyl-L-tyrosine at 195
PMID: 19699667, 22248338
Followed by: step 4

Step 4. GBE1 catalyzes branch formation in polyGlc-GYG1 complexed with GYS1-a
polyGlc-GYG1:GYS1-a tetramer -> glycogen-GYG1:GYS1-a tetramer
Compartment: cytosol
Catalyst: GBE1, 1,4-alpha-glucan branching enzyme activity (EC 2.4.1.18)
Where:
  glycogen-GYG1:GYS1-a tetramer = complex of 2 glycogen-GYG1, 2 GYS1, Mg2+
  glycogen-GYG1: with O4'-glucosyl-L-tyrosine at 195
PMID: 8613547, 22248338
Followed by: step 5

Step 5. PPP1R3C binds to glycogen:GYG1:GYS1
PPP1R3C + glycogen-GYG1:GYS1-a tetramer -> PPP1R3C:glycogen-GYG1:GYS1-a tetramer
Compartment: cytosol
Catalyst: PPP1R3C, protein-macromolecule adaptor activity
Where:
  PPP1R3C:glycogen-GYG1:GYS1-a tetramer = complex of 2 glycogen-GYG1, 2 GYS1, Mg2+, PPP1R3C
PMID: 18070875
Followed by: step 6

Step 6. GYS1 catalyzes the incorporation of phosphoglucose into glycogen-GYG1
PPP1R3C:glycogen-GYG1:GYS1-a tetramer + UDP-Glc -> UMP + PPP1R3C:phosphoglycogen-GYG1:GYS1-a tetramer + H+
Compartment: cytosol
Catalyst: PPP1R3C:glycogen-GYG1:GYS1-a tetramer, glycogen synthase activity, transferring glucose-1-phosphate (active unit: GYS1)
Where:
  UMP = uridine 5'-monophosphate(2-)
  PPP1R3C:phosphoglycogen-GYG1:GYS1-a tetramer = complex of 2 GYS1, 2 polysaccharide-P-GYG1, Mg2+, PPP1R3C
  polysaccharide-P-GYG1: with O4'-glucosyl-L-tyrosine at 195
PMID: 25416783, 26216881, 23663739, 21356517

Step 7. Autoglucosylation of GYG2 complexed with GYS2-a
GYG2:GYS2-a tetramer + 8 UDP-Glc -> oligoGlc-GYG2:GYS2-a tetramer + 8 UDP + 8 H+
Compartment: cytosol
Catalyst: GYG2:GYS2-a tetramer, glycogenin glucosyltransferase activity (active unit: GYG2) (EC 2.4.1.186)
Where:
  GYG2:GYS2-a tetramer = complex of 2 GYS2, Mg2+, 2 GYG2
  oligoGlc-GYG2:GYS2-a tetramer = complex of 2 GYS2, Mg2+, 2 oligo((1,4)-alpha-glycosyl) GYG2
  oligo((1,4)-alpha-glycosyl) GYG2: with O4'-glucosyl-L-tyrosine at 228
PMID: 9346895, 22248338
Followed by: step 8

Step 8. GYS2 catalyzes the polyglucosylation of oligoGlc-GYG2
oligoGlc-GYG2:GYS2-a tetramer + 8 UDP-Glc -> polyGlc-GYG2:GYS2-a tetramer + 8 UDP + 8 H+
Compartment: cytosol
Catalyst: oligoGlc-GYG2:GYS2-a tetramer, alpha-1,4-glucan glucosyltransferase (UDP-glucose donor) activity (active unit: GYS2) (EC 2.4.1.11)
Where:
  polyGlc-GYG2:GYS2-a tetramer = complex of 2 GYS2, Mg2+, 2 poly((1,4)-alpha-glucosyl)GYG2
  poly((1,4)-alpha-glucosyl)GYG2: with O4'-glucosyl-L-tyrosine at 228
PMID: 9691087, 22248338
Followed by: step 9

Step 9. GBE1 catalyzes branch formation in polyGlc-GYG2 complexed with GYS2-a
polyGlc-GYG2:GYS2-a tetramer -> glycogen-GYG2:GYS2-a tetramer
Compartment: cytosol
Catalyst: GBE1, 1,4-alpha-glucan branching enzyme activity (EC 2.4.1.18)
Where:
  glycogen-GYG2:GYS2-a tetramer = complex of 2 GYS2, 2 glycogen-GYG2, Mg2+
  glycogen-GYG2: with O4'-glucosyl-L-tyrosine at 228
PMID: 8613547, 22248338
Followed by: step 10

Step 10. PPP1R3C binds to glycogen:GYG2:GYS2
glycogen-GYG2:GYS2-a tetramer + PPP1R3C -> PPP1R3C:glycogen-GYG2:GYS2-a tetramer
Compartment: cytosol
Catalyst: PPP1R3C, protein-macromolecule adaptor activity
Where:
  PPP1R3C:glycogen-GYG2:GYS2-a tetramer = complex of 2 GYS2, 2 glycogen-GYG2, Mg2+, PPP1R3C
PMID: 18070875
Followed by: step 11

Step 11. GYS2 catalyzes the incorporation of phosphoglucose into glycogen-GYG2
PPP1R3C:glycogen-GYG2:GYS2-a tetramer + UDP-Glc -> PPP1R3C:phosphoglycogen-GYG2:GYS2-a tetramer + UMP + H+
Compartment: cytosol
Catalyst: PPP1R3C:glycogen-GYG2:GYS2-a tetramer, glycogen synthase activity, transferring glucose-1-phosphate (active unit: GYS2)
Where:
  PPP1R3C:phosphoglycogen-GYG2:GYS2-a tetramer = complex of 2 polysaccharide-P-GYG2, 2 GYS2, Mg2+, PPP1R3C
  polysaccharide-P-GYG2: with O4'-glucosyl-L-tyrosine at 228
PMID: 25416783, 26216881, 23663739, 21356517, 18070875

Step 12. Autoglucosylation of GYG1 complexed with GYS1-b
GYG1:GYS1-b tetramer + 8 UDP-Glc -> 8 UDP + oligoGlc-GYG1:GYS1-b tetramer + 8 H+
Compartment: cytosol
Catalyst: GYG1:GYS1-b tetramer, glycogenin glucosyltransferase activity (active unit: GYG1) (EC 2.4.1.186)
Where:
  GYG1:GYS1-b tetramer = complex of 2 GYG1, 2 p-S-GYS1, Mg2+
  p-S-GYS1: with O-phospho-L-serine
  oligoGlc-GYG1:GYS1-b tetramer = complex of 2 p-S-GYS1, 2 oligo((1,4)-alpha-glucosyl) GYG1, Mg2+
PMID: 20357282, 22248338
Followed by: step 13

Step 13. Phosphorylated GYS1 catalyzes the polyglucosylation of oligoGlc-GYG1
oligoGlc-GYG1:GYS1-b tetramer + 8 UDP-Glc -> polyGlc-GYG1:GYS1-b tetramer + 8 UDP + 8 H+
Compartment: cytosol
Catalyst: oligoGlc-GYG1:GYS1-b tetramer, alpha-1,4-glucan glucosyltransferase (UDP-glucose donor) activity (active unit: p-S-GYS1) (EC 2.4.1.11)
Activators (+): G6P
Where:
  polyGlc-GYG1:GYS1-b tetramer = complex of 2 poly((1,4)-alpha-glucosyl)GYG1, 2 p-S-GYS1, Mg2+
  G6P = alpha-D-glucose 6-phosphate(2-)
PMID: 19699667, 22248338
Followed by: step 14

Step 14. GBE1 catalyzes branch formation in polyGlc-GYG1 complexed with GYS1-b
polyGlc-GYG1:GYS1-b tetramer -> glycogen-GYG1:GYS1-b tetramer
Compartment: cytosol
Catalyst: GBE1, 1,4-alpha-glucan branching enzyme activity (EC 2.4.1.18)
Where:
  glycogen-GYG1:GYS1-b tetramer = complex of 2 glycogen-GYG1, 2 p-S-GYS1, Mg2+
PMID: 8613547, 22248338

Step 15. Autoglucosylation of GYG2 complexed with GYS2-b
GYG2:GYS2-b tetramer + 8 UDP-Glc -> oligoGlc-GYG2:GYS2-b tetramer + 8 UDP + 8 H+
Compartment: cytosol
Catalyst: GYG2:GYS2-b tetramer, glycogenin glucosyltransferase activity (active unit: GYG2) (EC 2.4.1.186)
Where:
  GYG2:GYS2-b tetramer = complex of 2 phospho-GYS2, Mg2+, 2 GYG2
  phospho-GYS2: with O-phospho-L-serine
  oligoGlc-GYG2:GYS2-b tetramer = complex of 2 phospho-GYS2, Mg2+, 2 oligo((1,4)-alpha-glycosyl) GYG2
PMID: 9346895, 22248338

Step 16. EPM2A dimer dephosphorylates phosphoglycogen-GYG1
H2O + EPM2A:PPP1R3C:phosphoglycogen-GYG1:GYS1-a tetramer -> Pi + EPM2A:PPP1R3C:glycogen-GYG1:GYS1-a tetramer
Compartment: cytosol
Catalyst: EPM2A:PPP1R3C:phosphoglycogen-GYG1:GYS1-a tetramer, carbohydrate phosphatase activity
Where:
  EPM2A:PPP1R3C:phosphoglycogen-GYG1:GYS1-a tetramer = complex of 2 GYS1, 2 polysaccharide-P-GYG1, Mg2+, PPP1R3C, EPM2A dimer
  EPM2A dimer = complex of 2 Ghost homologue of EPM2A
  EPM2A:PPP1R3C:glycogen-GYG1:GYS1-a tetramer = complex of 2 glycogen-GYG1, 2 GYS1, Mg2+, PPP1R3C, EPM2A dimer
PMID: 25544560, 18040046, 25538239

Step 17. EPM2A dimer dephosphorylates phosphoglycogen-GYG2
H2O + EPM2A:PPP1R3C:phosphoglycogen-GYG2:GYS2-a tetramer -> Pi + EPM2A:PPP1R3C:glycogen-GYG2:GYS2-a tetramer
Compartment: cytosol
Catalyst: EPM2A:PPP1R3C:phosphoglycogen-GYG2:GYS2-a tetramer, carbohydrate phosphatase activity
Where:
  EPM2A:PPP1R3C:phosphoglycogen-GYG2:GYS2-a tetramer = complex of 2 polysaccharide-P-GYG2, 2 GYS2, Mg2+, PPP1R3C, EPM2A dimer
  EPM2A:PPP1R3C:glycogen-GYG2:GYS2-a tetramer = complex of 2 GYS2, 2 glycogen-GYG2, Mg2+, PPP1R3C, EPM2A dimer
PMID: 25544560, 18040046, 25538239

Members (7): GBE1, GYG1, GYG2, GYS1, GYS2, PPP1R3C, UGP2